A KEGG organism pathway
Organism: Ixodes scapularis (black-legged tick) (Eukaryotes > Animals > other Arthropods > Chelicerates)
The steps and any description are KEGG's general ones. This genome's genes are matched to them by orthology.

Interactions and regulation (reference wiring, genes placed by orthology)
- rl inhibits Mad and 8026216 [SMAD3].
- Mad activates Med.
- 8026216 [SMAD3] activates Med.
- 115310938 [TMEM53] group (115310938 [TMEM53], 115326115 [TMEM53], 121835342 [TMEM53], 8036874 [TMEM53]) inhibits Mad.
- babo activates 8026216 [SMAD3] by phosphorylation.
- The complex of SkpA + Cul1 + Roc1a inhibits 8026216 [SMAD3].
- The complex of 8031957 [HDAC1_2] + Sin3A inhibits Med.
- 8026331 [RHOA]/8053241 [RHOA] activates 115310623 [ROCK1].
- mts/Pp2A-29B activates 115322019 [RPS6KB] by dephosphorylation.

Genes
- sog (8027854): dorsal-ventral patterning protein Sog isoform X2 [K04657]
- fra (8041994): neogenin [K06766]
- babo (8038463): TGF-beta receptor type-1 isoform X1 [K04674; EC 2.7.11.30]
- Mad (8037499): protein mothers against dpp isoform X3 [K04676]
- 8026216: mothers against decapentaplegic homolog 2 isoform X1 [K23605]
- Med (8054049): mothers against decapentaplegic homolog 4 isoform X1 [K04501]
- Roc1a (8053429): RING-box protein 1A [K03868; EC 2.3.2.32]
- Cul1 (8039435): cullin-1 [K03347]
- SkpA (8023609): S-phase kinase-associated protein 1 [K03094]
- rl (8041685): mitogen-activated protein kinase 1 [K04371; EC 2.7.11.24]
- 115310938: transmembrane protein 53 [K28359]
- 115326115: transmembrane protein 53 isoform X1 [K28359]
- 121835342: transmembrane protein 53-A-like [K28359]
- 8036874: transmembrane protein 53-A [K28359]
- 8026331: ras-like GTP-binding protein Rho1 [K04513]
- 8053241: ras-like GTP-binding protein Rho1 [K04513]
- 115310623: rho-associated protein kinase 1 isoform X1 [K04514; EC 2.7.11.39]
- Pp2A-29B (8026807): serine/threonine-protein phosphatase 2A 65 kDa regulatory subunit A alpha isoform [K03456]
- mts (8041094): serine/threonine-protein phosphatase 2A catalytic subunit beta isoform [K04382; EC 3.1.3.16]
- 115322019: ribosomal protein S6 kinase beta-1 isoform X1 [K04688; EC 2.7.11.1]
- Sin3A (8035648): paired amphipathic helix protein Sin3a isoform X1 [K11644]
- 8031957: histone deacetylase 1 isoform X2 [K06067; EC 3.5.1.98]

Name of this pathway: TGF-beta signaling pathway - Ixodes scapularis (black-legged tick)
KEGG pathway isc04350
Class: Environmental Information Processing > Signal transduction

The transforming growth factor-beta (TGF-beta) family members, which include TGF-betas, activins and bone morphogenetic proteins (BMPs), are structurally related secreted cytokines found in species ranging from worms and insects to mammals. A wide spectrum of cellular functions such as proliferation, apoptosis, differentiation and migration are regulated by TGF-beta family members. TGF-beta family member binds to the Type II receptor and recruits Type I, whereby Type II receptor phosphorylates and activates Type I. The Type I receptor, in turn, phosphorylates receptor-activated Smads ( R-Smads: Smad1, Smad2, Smad3, Smad5, and Smad8). Once phosphorylated, R-Smads associate with the co-mediator Smad, Smad4, and the heteromeric complex then translocates into the nucleus. In the nucleus, Smad complexes activate specific genes through cooperative interactions with other DNA-binding and coactivator (or co-repressor) proteins.
